# Cell cycle organisation > mitosis and meiosis > meiotic recombination > meiotic crossover > class I interference-sensitive crossover pathway > SHOC1-PTD heterodimer > component PTD

Organism: Asparagus officinalis
Source: MapMan bin assignment (PLAZA 5.0)

Genes assigned to this bin (1):
- evm.TU.AsparagusV1_Unassigned.207.V1.1

Identifier: 13.3.5.5.1.4.1
Parent bin: Cell cycle organisation > mitosis and meiosis > meiotic recombination > meiotic crossover > class I interference-sensitive crossover pathway > SHOC1-PTD heterodimer
